Pathway: Purine metabolism - Rhizobium tumorigenes
KEGG pathway rtu00230
Organism: Rhizobium tumorigenes (Prokaryotes > Bacteria > Alphaproteobacteria > Rhizobium)
Projected from a reference pathway through KEGG orthologs, so not all of it need apply to this organism.
Class: Metabolism > Nucleotide metabolism

[De novo purine biosynthesis, PRPP + glutamine => IMP (module M00048, complete in this genome)]
(1) 5-Phospho-alpha-D-ribose 1-diphosphate + L-Glutamine => 5-Phosphoribosylamine. 5-Phosphoribosylamine + Diphosphate + L-Glutamate <=> L-Glutamine + 5-Phospho-alpha-D-ribose 1-diphosphate + H2O (R01072, EC 2.4.2.14). Catalysed by amidophosphoribosyltransferase: purF (PR017_04200).
(2) 5-Phosphoribosylamine => 5'-Phosphoribosylglycinamide. ATP + 5-Phosphoribosylamine + Glycine <=> ADP + Orthophosphate + 5'-Phosphoribosylglycinamide (R04144, EC 6.3.4.13). Catalysed by phosphoribosylamine---glycine ligase: purD (PR017_02145).
(3) 5'-Phosphoribosylglycinamide => 5'-Phosphoribosyl-N-formylglycinamide. 10-Formyltetrahydrofolate + 5'-Phosphoribosylglycinamide <=> Tetrahydrofolate + 5'-Phosphoribosyl-N-formylglycinamide (R04325, EC 2.1.2.2). Catalysed by phosphoribosylglycinamide formyltransferase 1: purN (PR017_04445).
(4) 5'-Phosphoribosyl-N-formylglycinamide => 2-(Formamido)-N1-(5'-phosphoribosyl)acetamidine. ATP + 5'-Phosphoribosyl-N-formylglycinamide + L-Glutamine + H2O <=> ADP + Orthophosphate + 2-(Formamido)-N1-(5'-phosphoribosyl)acetamidine + L-Glutamate (R04463, EC 6.3.5.3). Catalysed by phosphoribosylformylglycinamidine synthase subunit PurS: purS (PR017_07485); phosphoribosylformylglycinamidine synthase subunit PurQ / glutaminase: purQ (PR017_07495); phosphoribosylformylglycinamidine synthase subunit PurL: purL (PR017_07525).
(5) 2-(Formamido)-N1-(5'-phosphoribosyl)acetamidine => Aminoimidazole ribotide. ATP + 2-(Formamido)-N1-(5'-phosphoribosyl)acetamidine <=> ADP + Orthophosphate + Aminoimidazole ribotide (R04208, EC 6.3.3.1). Catalysed by phosphoribosylformylglycinamidine cyclo-ligase: purM (PR017_04450).
(6) Aminoimidazole ribotide => 5-Carboxyamino-1-(5-phospho-D-ribosyl)imidazole. ATP + Aminoimidazole ribotide + HCO3- <=> ADP + Orthophosphate + 5-Carboxyamino-1-(5-phospho-D-ribosyl)imidazole (R07404, EC 6.3.4.18). Catalysed by 5-(carboxyamino)imidazole ribonucleotide synthase: PR017_11890.
(7) 5-Carboxyamino-1-(5-phospho-D-ribosyl)imidazole <=> 1-(5-Phospho-D-ribosyl)-5-amino-4-imidazolecarboxylate (R07405, EC 5.4.99.18). Catalysed by 5-(carboxyamino)imidazole ribonucleotide mutase: purE (PR017_11885).
(8) 1-(5-Phospho-D-ribosyl)-5-amino-4-imidazolecarboxylate <=> 1-(5'-Phosphoribosyl)-5-amino-4-(N-succinocarboxamide)-imidazole. ATP + 1-(5-Phospho-D-ribosyl)-5-amino-4-imidazolecarboxylate + L-Aspartate <=> ADP + Orthophosphate + 1-(5'-Phosphoribosyl)-5-amino-4-(N-succinocarboxamide)-imidazole (R04591, EC 6.3.2.6). Catalysed by phosphoribosylaminoimidazole-succinocarboxamide synthase: PR017_07480, PR017_13045.
(9) 1-(5'-Phosphoribosyl)-5-amino-4-(N-succinocarboxamide)-imidazole <=> 1-(5'-Phosphoribosyl)-5-amino-4-imidazolecarboxamide. 1-(5'-Phosphoribosyl)-5-amino-4-(N-succinocarboxamide)-imidazole <=> Fumarate + 1-(5'-Phosphoribosyl)-5-amino-4-imidazolecarboxamide (R04559, EC 4.3.2.2). Catalysed by adenylosuccinate lyase: purB (PR017_07465).
(10) 1-(5'-Phosphoribosyl)-5-amino-4-imidazolecarboxamide => 1-(5'-Phosphoribosyl)-5-formamido-4-imidazolecarboxamide. 10-Formyltetrahydrofolate + 1-(5'-Phosphoribosyl)-5-amino-4-imidazolecarboxamide <=> Tetrahydrofolate + 1-(5'-Phosphoribosyl)-5-formamido-4-imidazolecarboxamide (R04560, EC 2.1.2.3). Catalysed by phosphoribosylaminoimidazolecarboxamide formyltransferase / IMP cyclohydrolase: purH (PR017_15475).
(11) 1-(5'-Phosphoribosyl)-5-formamido-4-imidazolecarboxamide <=> IMP. IMP + H2O <=> 1-(5'-Phosphoribosyl)-5-formamido-4-imidazolecarboxamide (R01127, EC 3.5.4.10). Catalysed by phosphoribosylaminoimidazolecarboxamide formyltransferase / IMP cyclohydrolase: purH.

[Adenine ribonucleotide degradation, AMP => Urate (module M00958, complete in this genome)]
(1) AMP => IMP. Reaction R00181. No gene is listed for this step.
(2) IMP => Inosine. IMP + H2O <=> Inosine + Orthophosphate (R01126, EC 3.1.3.5). Catalysed by 5'-nucleotidase / UDP-sugar diphosphatase: PR017_12015.
(3) From the substrate of step 1: AMP => Adenosine. AMP + H2O <=> Adenosine + Orthophosphate (R00183, EC 3.1.3.5). Catalysed by 5'-nucleotidase / UDP-sugar diphosphatase: PR017_12015.
(4) Adenosine => Inosine. Adenosine + H2O <=> Inosine + Ammonia (R01560, EC 3.5.4.4). Catalysed by adenosine deaminase: PR017_16090; purine-nucleoside/S-methyl-5'-thioadenosine phosphorylase / adenosine deaminase: pgeF (PR017_10030).
(5) Inosine <=> Hypoxanthine. Inosine + Orthophosphate <=> Hypoxanthine + alpha-D-Ribose 1-phosphate (R01863, EC 2.4.2.1). Catalysed by purine-nucleoside phosphorylase: PR017_16065; purine-nucleoside/S-methyl-5'-thioadenosine phosphorylase / adenosine deaminase: pgeF.
(6) Hypoxanthine => Xanthine. Hypoxanthine + NAD+ + H2O <=> Xanthine + NADH + H+ (R01768, EC 1.17.1.4). Catalysed by xanthine dehydrogenase YagR molybdenum-binding subunit: PR017_11540; xanthine dehydrogenase YagS FAD-binding subunit: PR017_11535; xanthine dehydrogenase iron-sulfur-binding subunit: PR017_18850; xanthine dehydrogenase small subunit: xdhA (PR017_10510); xanthine dehydrogenase large subunit: xdhB (PR017_10515); xanthine dehydrogenase YagT iron-sulfur-binding subunit: PR017_11530.
(7) Xanthine => Urate. Xanthine + NAD+ + H2O <=> Urate + NADH + H+ (R02103, EC 1.17.1.4). Catalysed by xanthine dehydrogenase YagR molybdenum-binding subunit: PR017_11540; xanthine dehydrogenase YagS FAD-binding subunit: PR017_11535; xanthine dehydrogenase iron-sulfur-binding subunit: PR017_18850; xanthine dehydrogenase small subunit: xdhA; xanthine dehydrogenase large subunit: xdhB; xanthine dehydrogenase YagT iron-sulfur-binding subunit: PR017_11530.

[Guanine ribonucleotide biosynthesis, IMP => GDP,GTP (module M00050, complete in this genome)]
(1) IMP => Xanthosine 5'-phosphate. IMP + NAD+ + H2O <=> Xanthosine 5'-phosphate + NADH + H+ (R01130, EC 1.1.1.205). Catalysed by IMP dehydrogenase: guaB (PR017_01660).
(2) Xanthosine 5'-phosphate => GMP. ATP + Xanthosine 5'-phosphate + Ammonia <=> AMP + Diphosphate + GMP (R01230, EC 6.3.5.2). Catalysed by GMP synthase (glutamine-hydrolysing): PR017_14420, guaA (PR017_17040). Alternatively: ATP + Xanthosine 5'-phosphate + L-Glutamine + H2O <=> AMP + Diphosphate + GMP + L-Glutamate (R01231, EC 6.3.5.2). Catalysed by GMP synthase (glutamine-hydrolysing): PR017_14420, guaA.
(3) GMP <=> GDP. ATP + GMP <=> ADP + GDP (R00332, EC 2.7.4.8). Catalysed by guanylate kinase: gmk (PR017_04305).
(4) GDP <=> GTP. ATP + GDP <=> ADP + GTP (R00330, EC 2.7.4.6). Catalysed by nucleoside-diphosphate kinase: ndk (PR017_04370).

[Adenine ribonucleotide biosynthesis, IMP => ADP,ATP (module M00049, complete in this genome)]
(1) IMP => N6-(1,2-Dicarboxyethyl)-AMP. GTP + IMP + L-Aspartate <=> GDP + Orthophosphate + N6-(1,2-Dicarboxyethyl)-AMP (R01135, EC 6.3.4.4). Catalysed by adenylosuccinate synthase: PR017_11175.
(2) N6-(1,2-Dicarboxyethyl)-AMP => AMP. N6-(1,2-Dicarboxyethyl)-AMP <=> Fumarate + AMP (R01083, EC 4.3.2.2). Catalysed by adenylosuccinate lyase: purB.
(3) AMP <=> ADP. ATP + AMP <=> 2 ADP (R00127, EC 2.7.4.3). Catalysed by adenylate kinase: PR017_05730.
(4) ADP <=> ATP. ATP + NDP <=> ADP + Nucleoside triphosphate (R00331, EC 2.7.4.6). Catalysed by nucleoside-diphosphate kinase: ndk.

[Guanine ribonucleotide degradation, GMP => Urate (module M00959, complete in this genome)]
(1) GMP => Guanosine. GMP + H2O <=> Guanosine + Orthophosphate (R01227, EC 3.1.3.5). Catalysed by 5'-nucleotidase / UDP-sugar diphosphatase: PR017_12015.
(2) Guanosine <=> Guanine. Guanosine + Orthophosphate <=> Guanine + alpha-D-Ribose 1-phosphate (R02147, EC 2.4.2.1). Catalysed by purine-nucleoside phosphorylase: PR017_16065; purine-nucleoside/S-methyl-5'-thioadenosine phosphorylase / adenosine deaminase: pgeF.
(3) Guanine => Xanthine. Guanine + H2O <=> Xanthine + Ammonia (R01676, EC 3.5.4.3). Catalysed by guanine deaminase: guaD (PR017_10540), guaD (PR017_18930).
(4) Xanthine => Urate. Reaction R02103 (PR017_11540, PR017_11535, PR017_18850, xdhA, xdhB, PR017_11530), as in step 7 of module M00958.

[Purine degradation, xanthine => urea (module M00546, partly present)]
(1) Xanthine => Urate. Reaction R02103 (PR017_11540, PR017_11535, PR017_18850, xdhA, xdhB, PR017_11530), as in step 7 of module M00958.
(2) Urate => 5-Hydroxyisourate. Urate + NADH + H+ + Oxygen <=> 5-Hydroxyisourate + NAD+ + H2O (R09514, EC 1.14.13.113). Catalysed by FAD-dependent urate hydroxylase: PR017_24280, PR017_27840.
(3) 5-Hydroxyisourate => 5-Hydroxy-2-oxo-4-ureido-2,5-dihydro-1H-imidazole-5-carboxylate. 5-Hydroxyisourate + H2O <=> 5-Hydroxy-2-oxo-4-ureido-2,5-dihydro-1H-imidazole-5-carboxylate (R06601, EC 3.5.2.17). Catalysed by 5-hydroxyisourate hydrolase: uraH (PR017_10560).
(4) 5-Hydroxy-2-oxo-4-ureido-2,5-dihydro-1H-imidazole-5-carboxylate => (S)-Allantoin. Reaction R06604. No gene is listed for this step.
(5) (S)-Allantoin <=> Allantoate. (S)-Allantoin + H2O <=> Allantoate (R02425, EC 3.5.2.5). Catalysed by allantoinase: puuE (PR017_10590).
(6) Allantoate <=> Urea. Allantoate + H2O <=> (S)-Ureidoglycolate + Urea (R02422, EC 3.5.3.4). Catalysed by allantoicase: alc (PR017_10580).

[Deoxyribonucleotide biosynthesis, ADP/GDP/CDP/UDP => dATP/dGTP/dCTP/dUTP (module M00053, partly present)]
(1) ADP => dADP. dADP + Thioredoxin disulfide + H2O <=> Thioredoxin + ADP (R02017, EC 1.17.4.1). Catalysed by ribonucleoside-diphosphate reductase alpha chain: PR017_05855.
(2) dADP <=> dATP. ATP + dADP <=> ADP + dATP (R01137, EC 2.7.4.6). Catalysed by nucleoside-diphosphate kinase: ndk.
(3) New starting compound: GDP => dGDP. dGDP + Thioredoxin disulfide + H2O <=> GDP + Thioredoxin (R02019, EC 1.17.4.1). Catalysed by ribonucleoside-diphosphate reductase alpha chain: PR017_05855.
(4) dGDP <=> dGTP. ATP + dGDP <=> ADP + dGTP (R01857, EC 2.7.4.6). Catalysed by nucleoside-diphosphate kinase: ndk.
(5) New starting compound: CDP => dCDP. dCDP + Thioredoxin disulfide + H2O <=> Thioredoxin + CDP (R02024, EC 1.17.4.1). Catalysed by ribonucleoside-diphosphate reductase alpha chain: PR017_05855.
(6) dCDP => dCTP. ATP + dCDP <=> ADP + dCTP (R02326, EC 2.7.4.6). Catalysed by nucleoside-diphosphate kinase: ndk.
(7) New starting compound: UDP => dUDP. dUDP + Thioredoxin disulfide + H2O <=> Thioredoxin + UDP (R02018, EC 1.17.4.1). Catalysed by ribonucleoside-diphosphate reductase alpha chain: PR017_05855.
(8) dUDP => dUTP. ATP + dUDP <=> ADP + dUTP (R02331, EC 2.7.4.6). Catalysed by nucleoside-diphosphate kinase: ndk.

[Further reactions]
D-Ribose 5-phosphate => 5-Phospho-alpha-D-ribose 1-diphosphate. ATP + D-Ribose 5-phosphate <=> AMP + 5-Phospho-alpha-D-ribose 1-diphosphate (R01049, EC 2.7.6.1). Catalysed by ribose-phosphate pyrophosphokinase: PR017_10045.
1-(5'-Phosphoribosyl)-5-amino-4-imidazolecarboxamide <=> 5-Amino-4-imidazolecarboxyamide. 1-(5'-Phosphoribosyl)-5-amino-4-imidazolecarboxamide + Diphosphate <=> 5-Amino-4-imidazolecarboxyamide + 5-Phospho-alpha-D-ribose 1-diphosphate (R04378, EC 2.4.2.7). Catalysed by adenine phosphoribosyltransferase: PR017_10115.
AMP => Adenine. AMP + H2O <=> Adenine + D-Ribose 5-phosphate (R00182, EC 3.2.2.4). Catalysed by AMP nucleosidase: PR017_03825.
Adenine => Hypoxanthine. Adenine + H2O <=> Hypoxanthine + Ammonia (R01244, EC 3.5.4.2). Catalysed by adenine deaminase: ade (PR017_10390), PR017_16250, PR017_26940.
Hypoxanthine => IMP. IMP + Diphosphate <=> Hypoxanthine + 5-Phospho-alpha-D-ribose 1-diphosphate (R01132, EC 2.4.2.8). Catalysed by hypoxanthine phosphoribosyltransferase: hpt (PR017_13905).
Adenine <=> Deoxyadenosine. Deoxyadenosine + Orthophosphate <=> Adenine + 2-Deoxy-D-ribose 1-phosphate (R02557, EC 2.4.2.1). Catalysed by purine-nucleoside phosphorylase: PR017_16065.
dAMP <=> dADP. ATP + dAMP <=> ADP + dADP (R01547, EC 2.7.4.3). Catalysed by adenylate kinase: PR017_05730.
dAMP <=> Deoxyadenosine. dAMP + H2O <=> Deoxyadenosine + Orthophosphate (R02088, EC 3.1.3.5, 3.1.3.89). Catalysed by 5'-nucleotidase: PR017_04060; 5'-nucleotidase / UDP-sugar diphosphatase: PR017_12015.
Deoxyadenosine => Deoxyinosine. Deoxyadenosine + H2O <=> Deoxyinosine + Ammonia (R02556, EC 3.5.4.4). Catalysed by adenosine deaminase: PR017_16090.
Deoxyinosine <=> Hypoxanthine. Deoxyinosine + Orthophosphate <=> Hypoxanthine + 2-Deoxy-D-ribose 1-phosphate (R02748, EC 2.4.2.1). Catalysed by purine-nucleoside phosphorylase: PR017_16065.
AMP <=> Adenine. AMP + Diphosphate <=> Adenine + 5-Phospho-alpha-D-ribose 1-diphosphate (R00190, EC 2.4.2.7). Catalysed by adenine phosphoribosyltransferase: PR017_10115.
Adenosine <=> Adenine. Adenosine + Orthophosphate <=> Adenine + alpha-D-Ribose 1-phosphate (R01561, EC 2.4.2.1). Catalysed by purine-nucleoside phosphorylase: PR017_16065; purine-nucleoside/S-methyl-5'-thioadenosine phosphorylase / adenosine deaminase: pgeF.
Xanthine => Xanthosine 5'-phosphate. Xanthosine 5'-phosphate + Diphosphate <=> Xanthine + 5-Phospho-alpha-D-ribose 1-diphosphate (R02142, EC 2.4.2.22, 2.4.2.8). Catalysed by hypoxanthine phosphoribosyltransferase: hpt; xanthine phosphoribosyltransferase: gpt (PR017_05860).
Xanthosine 5'-phosphate => Xanthosine. Xanthosine 5'-phosphate + H2O <=> Xanthosine + Orthophosphate (R02719, EC 3.1.3.5). Catalysed by 5'-nucleotidase / UDP-sugar diphosphatase: PR017_12015.
Xanthosine <=> Xanthine. Xanthosine + Orthophosphate <=> Xanthine + alpha-D-Ribose 1-phosphate (R02297, EC 2.4.2.1). Catalysed by purine-nucleoside phosphorylase: PR017_16065.
(S)-Allantoin <=> (R)(-)-Allantoin (R03925, EC 5.1.99.3). Catalysed by allantoin racemase: PR017_11180.
(S)-Ureidoglycolate <=> Urea + Glyoxylate. (S)-Ureidoglycolate <=> Glyoxylate + Urea (R00776, EC 4.3.2.3). Catalysed by ureidoglycolate lyase: PR017_10565.
Urea => HCO3- + Ammonia. Urea + 2 H2O <=> HCO3- + 2 Ammonia (R13420, EC 3.5.1.5). Catalysed by urease subunit alpha: ureC (PR017_10970); urease subunit beta: PR017_10980; urease subunit gamma: PR017_10990.
ATP => AMP. ATP + H2O <=> AMP + Diphosphate (R00087, EC 3.6.1.9). Catalysed by nucleoside triphosphate diphosphatase: mazG (PR017_06355).
ATP => 3',5'-Cyclic AMP. ATP <=> 3',5'-Cyclic AMP + Diphosphate (R00089, EC 4.6.1.1). Catalysed by adenylate cyclase: PR017_04480, PR017_11455, PR017_16620, PR017_17555, PR017_17575.
3',5'-Cyclic AMP => AMP. 3',5'-Cyclic AMP + H2O <=> AMP (R00191, EC 3.1.4.53). Catalysed by 3',5'-cyclic-AMP phosphodiesterase: PR017_25130.
Guanine => GMP. GMP + Diphosphate <=> Guanine + 5-Phospho-alpha-D-ribose 1-diphosphate (R01229, EC 2.4.2.22, 2.4.2.8). Catalysed by hypoxanthine phosphoribosyltransferase: hpt; xanthine phosphoribosyltransferase: gpt.
dGTP => dGMP. dGTP + H2O <=> dGMP + Diphosphate (R01855, EC 3.6.1.-). Catalysed by XTP/dITP diphosphohydrolase: rdgB (PR017_00020).
dGMP <=> Deoxyguanosine. dGMP + H2O <=> Deoxyguanosine + Orthophosphate (R01968, EC 3.1.3.5, 3.1.3.89). Catalysed by 5'-nucleotidase: PR017_04060; 5'-nucleotidase / UDP-sugar diphosphatase: PR017_12015.
dGMP <=> dGDP. ATP + dGMP <=> ADP + dGDP (R02090, EC 2.7.4.8). Catalysed by guanylate kinase: gmk.
N6-Succino-2-amino-2'-deoxyadenylate => dZMP. N6-Succino-2-amino-2'-deoxyadenylate <=> dZMP + Fumarate (R12851, EC 4.3.2.2). Catalysed by adenylosuccinate lyase: purB.
dZMP => dZDP. dZMP + ATP <=> dZDP + ADP (R12852, EC 2.7.4.8). Catalysed by guanylate kinase: gmk.
dZDP => dZTP. dZDP + ATP <=> dZTP + ADP (R12853, EC 2.7.4.6). Catalysed by nucleoside-diphosphate kinase: ndk.
Deoxyguanosine <=> Guanine. Deoxyguanosine + Orthophosphate <=> Guanine + 2-Deoxy-D-ribose 1-phosphate (R01969, EC 2.4.2.1). Catalysed by purine-nucleoside phosphorylase: PR017_16065.
dGTP => Deoxyguanosine. dGTP + H2O <=> Deoxyguanosine + Triphosphate (R01856, EC 3.1.5.1). Catalysed by dGTPase: PR017_08320.
GTP => GMP. GTP + H2O <=> GMP + Diphosphate (R00426, EC 3.6.1.9). Catalysed by nucleoside triphosphate diphosphatase: mazG.
GTP => Guanosine 3'-diphosphate 5'-triphosphate. ATP + GTP <=> AMP + Guanosine 3'-diphosphate 5'-triphosphate (R00429, EC 2.7.6.5). Catalysed by GTP diphosphokinase / guanosine-3',5'-bis(diphosphate) 3'-diphosphatase: PR017_03980.
Guanosine 3'-diphosphate 5'-triphosphate <=> Guanosine 3',5'-bis(diphosphate). Guanosine 3'-diphosphate 5'-triphosphate + H2O <=> Guanosine 3',5'-bis(diphosphate) + Orthophosphate (R03409, EC 3.6.1.11, 3.6.1.40). Catalysed by exopolyphosphatase / guanosine-5'-triphosphate,3'-diphosphate pyrophosphatase: PR017_01635, ppx (PR017_04470).
Guanosine 3',5'-bis(diphosphate) <=> GDP. Guanosine 3',5'-bis(diphosphate) + H2O <=> GDP + Diphosphate (R00336, EC 3.1.7.2). Catalysed by GTP diphosphokinase / guanosine-3',5'-bis(diphosphate) 3'-diphosphatase: PR017_03980.
GTP => 3',5'-Cyclic GMP. GTP <=> 3',5'-Cyclic GMP + Diphosphate (R00434, EC 4.6.1.1). Catalysed by adenylate cyclase: PR017_04480, PR017_11455, PR017_16620, PR017_17555, PR017_17575.
IDP <=> ITP. ATP + IDP <=> ADP + ITP (R00722, EC 2.7.4.6). Catalysed by nucleoside-diphosphate kinase: ndk.
ITP => IMP. ITP + H2O <=> IMP + Diphosphate (R00720, EC 3.6.1.66). Catalysed by XTP/dITP diphosphohydrolase: rdgB; nucleoside triphosphate diphosphatase: mazG.
alpha-D-Ribose 1-phosphate <=> D-Ribose 5-phosphate (R01057, EC 5.4.2.2, 5.4.2.7). Catalysed by phosphoglucomutase: PR017_12260; phosphopentomutase: PR017_16095.
XTP => Xanthosine 5'-phosphate. XTP + H2O <=> Xanthosine 5'-phosphate + Diphosphate (R02720, EC 3.6.1.66). Catalysed by XTP/dITP diphosphohydrolase: rdgB.
dIDP <=> dITP. ATP + dIDP <=> ADP + dITP (R03530, EC 2.7.4.6). Catalysed by nucleoside-diphosphate kinase: ndk.
dITP => 2'-Deoxyinosine 5'-phosphate. dITP + H2O <=> 2'-Deoxyinosine 5'-phosphate + Diphosphate (R03531, EC 3.6.1.66). Catalysed by XTP/dITP diphosphohydrolase: rdgB.
2',3'-Cyclic AMP => 3'-AMP. 2',3'-Cyclic AMP + H2O <=> 3'-AMP (R03537, EC 3.1.4.16). Catalysed by 2',3'-cyclic-nucleotide 2'-phosphodiesterase / 3'-nucleotidase: PR017_05905; 2',3'-cyclic-nucleotide 2'-phosphodiesterase: PR017_11690.
3'-AMP => Adenosine. 3'-AMP + H2O <=> Adenosine + Orthophosphate (R01562, EC 3.1.3.6). Catalysed by 2',3'-cyclic-nucleotide 2'-phosphodiesterase / 3'-nucleotidase: PR017_05905.
2',3'-Cyclic GMP => Guanosine 3'-phosphate. 2',3'-Cyclic GMP + H2O <=> Guanosine 3'-phosphate (R05135, EC 3.1.4.16). Catalysed by 2',3'-cyclic-nucleotide 2'-phosphodiesterase / 3'-nucleotidase: PR017_05905; 2',3'-cyclic-nucleotide 2'-phosphodiesterase: PR017_11690.
Guanosine 3'-phosphate => Guanosine. Guanosine 3'-phosphate + H2O <=> Guanosine + Orthophosphate (R02148, EC 3.1.3.6). Catalysed by 2',3'-cyclic-nucleotide 2'-phosphodiesterase / 3'-nucleotidase: PR017_05905.
Sulfate => Adenylyl sulfate. ATP + Sulfate <=> Diphosphate + Adenylyl sulfate (R00529, EC 2.7.7.4). Catalysed by sulfate adenylyltransferase subunit 1: cysN (PR017_02920); sulfate adenylyltransferase subunit 2: cysD (PR017_02925).

[Modules complete in this genome]
De novo purine biosynthesis, PRPP + glutamine => IMP (M00048)
Adenine ribonucleotide biosynthesis, IMP => ADP,ATP (M00049)
Guanine ribonucleotide biosynthesis, IMP => GDP,GTP (M00050)
PRPP biosynthesis, ribose-5P => PRPP (M00005)
Guanine ribonucleotide degradation, GMP => Urate (M00959)
Adenine ribonucleotide degradation, AMP => Urate (M00958)
